Two-component system - Syntrophotalea acetylenivorans
KEGG pathway pef02020
Organism: Syntrophotalea acetylenivorans (Prokaryotes > Bacteria > Thermodesulfobacteriota > Syntrophotalea)
Derived from the reference map by orthology, which does not show that the pathway is active here.
Class: Environmental Information Processing > Signal transduction

Interactions and regulation (reference wiring, genes placed by orthology):
Key: -> activation, -| inhibition, => induced expression, =| repressed expression, --- binding, -+- dissociation, ..> indirect effect, -/- lost interaction, ... state change.
Orthophosphate is linked to A7E78_07755 [phoR]/A7E78_09550 [phoR] (relation type not given)
A7E78_06540 [baeS] -> A7E78_06545 [baeR] (phosphorylation)
A7E78_03345 [glnD] -> A7E78_05970 [glnB]/A7E78_04535 [glnB]/A7E78_03410 [glnB]
A7E78_05970 [glnB]/A7E78_04535 [glnB]/A7E78_03410 [glnB] -> A7E78_00730 [glnL]/A7E78_00240 [glnL]
A7E78_00730 [glnL]/A7E78_00240 [glnL] -> A7E78_00725 [glnG] (phosphorylation)
A7E78_00725 [glnG] => A7E78_03405 [glnA]
Zinc cation/Lead is linked to A7E78_04385 [zraS] (relation type not given)
A7E78_04385 [zraS] -> A7E78_04395 [zraR]/A7E78_07220 [zraR]/A7E78_11670 [zraR] (phosphorylation)
A7E78_04395 [zraR]/A7E78_07220 [zraR]/A7E78_11670 [zraR] => A7E78_04405 [zraP]/A7E78_03570 [zraP]
Nitrogen is linked to A7E78_00730 [glnL]/A7E78_00240 [glnL] and A7E78_07030 [ntrY] (relation type not given)
A7E78_07030 [ntrY] -> A7E78_07035 [ntrX] (phosphorylation)
A7E78_14350 [atoC]/A7E78_11155 [atoC] => A7E78_06395 [ACAT]
A7E78_14420 [pilS] -> the complex of A7E78_14425 [pilR] + A7E78_01250 [rpoN] (phosphorylation)
A7E78_11505 [glrK] -> the complex of A7E78_11515 [glrR] + A7E78_01250 [rpoN] (phosphorylation)
the complex of A7E78_05310 [cheA] + A7E78_05160 [mcp] group (A7E78_05160 [mcp], A7E78_00815 [mcp], A7E78_06455 [mcp], A7E78_11570 [mcp], A7E78_07925 [mcp], A7E78_12715 [mcp], A7E78_12970 [mcp], A7E78_05640 [mcp], A7E78_12485 [mcp]) + A7E78_06070 [cheW]/A7E78_07930 [cheW]/A7E78_12710 [cheW] -> A7E78_05275 [cheY]/A7E78_05285 [cheY]/A7E78_05135 [cheY]; A7E78_05300 [cheB]; A7E78_09200 [cheV] (phosphorylation)
A7E78_05300 [cheB] -| A7E78_05160 [mcp] group (demethylation)
A7E78_05305 [cheR] -> A7E78_05160 [mcp] group (methylation)
A7E78_05490 [flgM] -| A7E78_05450 [fliA]

Genes:
A7E78_07755: hypothetical protein [K07636; EC 2.7.13.3]
A7E78_09550: hypothetical protein [K07636; EC 2.7.13.3]
A7E78_10130: hypothetical protein [K01077; EC 3.1.3.1]
A7E78_07750: phosphate-binding protein [K02040]
A7E78_06725: phosphate-binding protein [K02040]
A7E78_03970: hypothetical protein [K02040]
A7E78_06530: hypothetical protein [K07661]
A7E78_12160: peptidase [K04771; EC 3.4.21.107]
A7E78_12355: peptidase [K04771; EC 3.4.21.107]
A7E78_09775: hypothetical protein [K04771; EC 3.4.21.107]
A7E78_06540: hypothetical protein [K07642; EC 2.7.13.3]
A7E78_06545: two-component system response regulator BaeR [K07664]
A7E78_04670: efflux transporter periplasmic adaptor subunit [K07798]
A7E78_03590: efflux transporter periplasmic adaptor subunit [K07798]
A7E78_04665: cation transporter [K07787]
A7E78_03585: cation transporter [K07787]
A7E78_05585: flagellin [K02406]
A7E78_05590: flagellin [K02406]
A7E78_05450: RNA polymerase subunit sigma [K02405]
A7E78_05385: flagellar motor protein MotP [K02556]
A7E78_06105: hypothetical protein [K07652; EC 2.7.13.3]
A7E78_10295: chromosomal replication initiation protein DnaA [K02313]
A7E78_03220: hypothetical protein [K18353]
A7E78_05510: carbon storage regulator [K03563]
A7E78_11805: fatty acid desaturase [K10255; EC 1.14.19.23, 1.14.19.45]
A7E78_02920: hypothetical protein [K02651]
A7E78_03440: hypothetical protein [K02651]
A7E78_03450: Flp pilus assembly protein CpaB [K02279]
A7E78_03455: hypothetical protein [K02280]
A7E78_03475: hypothetical protein [K02282]
A7E78_03480: pilus assembly protein CpaF [K02283; EC 7.4.2.8]
A7E78_03485: hypothetical protein [K12510]
A7E78_03490: hypothetical protein [K12511]
A7E78_03345: protein-P-II uridylyltransferase [K00990; EC 2.7.7.59]
A7E78_05970: transcriptional regulator [K04751]
A7E78_04535: transcriptional regulator [K04751]
A7E78_03410: transcriptional regulator [K04751]
A7E78_00730: PAS domain-containing sensor histidine kinase [K07708; EC 2.7.13.3]
A7E78_00240: hypothetical protein [K07708; EC 2.7.13.3]
A7E78_00725: transcriptional regulator [K07712]
A7E78_03405: type I glutamate--ammonia ligase [K01915; EC 6.3.1.2]
A7E78_07030: PAS domain-containing sensor histidine kinase [K13598; EC 2.7.13.3]
A7E78_07035: Fis family transcriptional regulator [K13599]
A7E78_04385: hypothetical protein [K07709; EC 2.7.13.3]
A7E78_04395: transcriptional regulator [K07713]
A7E78_07220: Fis family transcriptional regulator [K07713]
A7E78_11670: Fis family transcriptional regulator [K07713]
A7E78_04405: hypothetical protein [K07803]
A7E78_03570: hypothetical protein [K07803]
A7E78_14350: histidine kinase [K07714]
A7E78_11155: Fis family transcriptional regulator [K07714]
A7E78_06395: acetyl-CoA acetyltransferase [K00626; EC 2.3.1.9]
A7E78_14420: hypothetical protein [K02668; EC 2.7.13.3]
A7E78_14425: Fis family transcriptional regulator [K02667]
A7E78_01250: RNA polymerase sigma-54 factor [K03092]
A7E78_11505: hypothetical protein [K07711; EC 2.7.13.3]
A7E78_11515: two-component system response regulator GlrR [K07715]
A7E78_05305: chemotaxis protein CheR [K00575; EC 2.1.1.80]
A7E78_05160: chemotaxis protein [K03406]
A7E78_00815: hypothetical protein [K03406]
A7E78_06455: hypothetical protein [K03406]
A7E78_11570: hypothetical protein [K03406]
A7E78_07925: hypothetical protein [K03406]
A7E78_12715: chemotaxis protein [K03406]
A7E78_12970: chemotaxis protein [K03406]
A7E78_05640: hypothetical protein [K03406]
A7E78_12485: hypothetical protein [K03406]
A7E78_06070: chemotaxis protein CheW [K03408]
A7E78_07930: chemotaxis protein CheW [K03408]
A7E78_12710: chemotaxis protein CheW [K03408]
A7E78_05310: chemotaxis protein CheA [K03407; EC 2.7.13.3]
A7E78_05275: two-component system response regulator [K03413]
A7E78_05285: histidine kinase [K03413]
A7E78_05135: histidine kinase [K03413]
A7E78_05300: chemotaxis response regulator protein-glutamate methylesterase [K03412; EC 3.1.1.61, 3.5.1.44]
A7E78_09200: hypothetical protein [K03415]
A7E78_08940: C4-dicarboxylate ABC transporter permease [K11689]
A7E78_11405: hypothetical protein [K10914]
A7E78_08900: cytochrome D ubiquinol oxidase subunit I [K00425; EC 7.1.1.7]
A7E78_08895: cytochrome d ubiquinol oxidase subunit II [K00426; EC 7.1.1.7]
A7E78_06935: transporter [K12340]
A7E78_08995: hypothetical protein [K12340]
A7E78_14525: hypothetical protein [K12340]
A7E78_00265: sugar ABC transporter substrate-binding protein [K01991]
A7E78_03190: periplasmic polysaccharide biosynthesis/export protein [K01991]
A7E78_05490: flagellar biosynthesis anti-sigma factor FlgM [K02398]
